A KEGG organism pathway
Organism: Vigna umbellata (ricebean) (Eukaryotes > Plants > Eudicots > Pea family)
Genes are placed on KEGG's reference pathway by orthology. The organism may not use every step.

## Reaction sequence 1
(1) Phosphoenolpyruvate => Oxaloacetate. Orthophosphate + Oxaloacetate <=> H2O + Phosphoenolpyruvate + CO2 (R00345, EC 4.1.1.31). Catalysed by phosphoenolpyruvate carboxylase: 124822808, 124836697, 124848039, 124848707, PPC4 (124828634), 124829588.
(2) Oxaloacetate <=> L-Aspartate. L-Aspartate + 2-Oxoglutarate <=> Oxaloacetate + L-Glutamate (R00355, EC 2.6.1.1). Catalysed by aspartate aminotransferase, cytoplasmic: ASP3 (124820643); aspartate aminotransferase, mitochondrial: ASP1 (124844149), 124831969.
(3) L-Aspartate <=> Oxaloacetate. Reaction R00355 (ASP3, ASP1, 124831969), as in step 2 of reaction sequence 1.
(4) Oxaloacetate => (S)-Malate. (S)-Malate + NAD+ <=> Oxaloacetate + NADH + H+ (R00342, EC 1.1.1.37). Catalysed by malate dehydrogenase: 124843944, 124842792; malate dehydrogenase: 124824694, MDH (124826986), MMDH1 (124830779).
(5) (S)-Malate => Pyruvate. (S)-Malate + NAD+ <=> Pyruvate + CO2 + NADH + H+ (R00214, EC 1.1.1.39). Catalysed by malate dehydrogenase (decarboxylating): NAD-ME1 (124828028), NAD-ME2 (124828184), 124820019.
(6) Pyruvate <=> L-Alanine. L-Alanine + 2-Oxoglutarate <=> Pyruvate + L-Glutamate (R00258, EC 2.6.1.2). Catalysed by alanine transaminase: 124846948; glutamate--glyoxylate aminotransferase: 124833860.
(7) L-Alanine <=> Pyruvate. Reaction R00258 (124846948, 124833860), as in step 6 of reaction sequence 1.
(8) Pyruvate => Phosphoenolpyruvate. ATP + Pyruvate + Orthophosphate <=> AMP + Phosphoenolpyruvate + Diphosphate (R00206, EC 2.7.9.1). Catalysed by pyruvate, orthophosphate dikinase: PPDK (124827177), 124827179.

## Reaction sequence 2
(1) Phosphoenolpyruvate => Oxaloacetate. Reaction R00345 (124822808, 124836697, 124848039, 124848707, PPC4, 124829588), as in step 1 of reaction sequence 1.
(2) Oxaloacetate => (S)-Malate. (S)-Malate + NADP+ <=> Oxaloacetate + NADPH + H+ (R00343, EC 1.1.1.82). Catalysed by malate dehydrogenase (NADP+): 124824026.
(3) (S)-Malate <=> Pyruvate + CO2. (S)-Malate + NADP+ <=> Pyruvate + CO2 + NADPH + H+ (R00216, EC 1.1.1.40). Catalysed by malate dehydrogenase (oxaloacetate-decarboxylating)(NADP+): 124844606, 124846628, NADP-ME1 (124836041), 124830963.
(4) Pyruvate => Phosphoenolpyruvate. Reaction R00206 (PPDK, 124827179), as in step 8 of reaction sequence 1.

## Reaction sequence 3
(1) CO2 + D-Ribulose 1,5-bisphosphate => 3-Phospho-D-glycerate. D-Ribulose 1,5-bisphosphate + CO2 + H2O <=> 2 3-Phospho-D-glycerate (R00024, EC 4.1.1.39). Catalysed by ribulose-bisphosphate carboxylase small chain: 124822230, 124848795, 124839786, 124839787.
(2) 3-Phospho-D-glycerate => 3-Phospho-D-glyceroyl phosphate. ATP + 3-Phospho-D-glycerate <=> ADP + 3-Phospho-D-glyceroyl phosphate (R01512, EC 2.7.2.3). Catalysed by phosphoglycerate kinase: 124839497, 124841084, 124841094, 124841120, 124841129.
(3) 3-Phospho-D-glyceroyl phosphate => D-Glyceraldehyde 3-phosphate. D-Glyceraldehyde 3-phosphate + Orthophosphate + NAD+ <=> 3-Phospho-D-glyceroyl phosphate + NADH + H+ (R01061, EC 1.2.1.12). Catalysed by glyceraldehyde 3-phosphate dehydrogenase (phosphorylating): 124832937, 124833277, 124833278, 124824686. Alternatively: D-Glyceraldehyde 3-phosphate + Orthophosphate + NADP+ <=> 3-Phospho-D-glyceroyl phosphate + NADPH + H+ (R01063, EC 1.2.1.13). Catalysed by glyceraldehyde-3-phosphate dehydrogenase (NADP+) (phosphorylating): GAPB (124832874), 124831520.
(4) D-Glyceraldehyde 3-phosphate <=> Glycerone phosphate (R01015, EC 5.3.1.1). Catalysed by triosephosphate isomerase (TIM): TPI (124834755), TIM (124823818).
(5) D-Glyceraldehyde 3-phosphate + Glycerone phosphate => D-Fructose 1,6-bisphosphate. D-Fructose 1,6-bisphosphate <=> Glycerone phosphate + D-Glyceraldehyde 3-phosphate (R01068, EC 4.1.2.13). Catalysed by fructose-bisphosphate aldolase, class I: 124833507, 124833509, 124834477, 124835053, 124824572, 124828818, 124841042, 124829276.
(6) D-Fructose 1,6-bisphosphate => D-Fructose 6-phosphate. D-Fructose 1,6-bisphosphate + H2O <=> D-Fructose 6-phosphate + Orthophosphate (R00762, EC 3.1.3.11). Catalysed by fructose-1,6-bisphosphatase I: 124832537, 124822704, 124846997, HCEF1 (124823440), 124842837.
(7) D-Fructose 6-phosphate + D-Glyceraldehyde 3-phosphate <=> D-Erythrose 4-phosphate + D-Xylulose 5-phosphate (R01067, EC 2.2.1.1). Catalysed by transketolase: 124828684, 124842338.
(8) D-Erythrose 4-phosphate + Glycerone phosphate => Sedoheptulose 1,7-bisphosphate. Sedoheptulose 1,7-bisphosphate <=> Glycerone phosphate + D-Erythrose 4-phosphate (R01829, EC 4.1.2.13). Catalysed by fructose-bisphosphate aldolase, class I: 124833507, 124833509, 124834477, 124835053, 124824572, 124828818, 124841042, 124829276.
(9) From the product of step 7: D-Erythrose 4-phosphate + D-Fructose 6-phosphate => Sedoheptulose 7-phosphate + D-Glyceraldehyde 3-phosphate. Sedoheptulose 7-phosphate + D-Glyceraldehyde 3-phosphate <=> D-Erythrose 4-phosphate + D-Fructose 6-phosphate (R08575, EC 2.2.1.2). Catalysed by transaldolase: 124845518, TRA2 (124821995), 124827420.
(10) From the product of step 8: Sedoheptulose 1,7-bisphosphate => Sedoheptulose 7-phosphate. Sedoheptulose 1,7-bisphosphate + H2O <=> Sedoheptulose 7-phosphate + Orthophosphate (R01845, EC 3.1.3.37). Catalysed by sedoheptulose-bisphosphatase: SBPASE (124843678).
(11) Sedoheptulose 7-phosphate + D-Glyceraldehyde 3-phosphate <=> D-Ribose 5-phosphate + D-Xylulose 5-phosphate (R01641, EC 2.2.1.1). Catalysed by transketolase: 124828684, 124842338.
(12) D-Ribose 5-phosphate <=> D-Ribulose 5-phosphate (R01056, EC 5.3.1.6). Catalysed by ribose 5-phosphate isomerase A: RPI2 (124844686), 124845402, EMB3119 (124823292), 124823888.
(13) From the product of step 11: D-Xylulose 5-phosphate => D-Ribulose 5-phosphate. D-Ribulose 5-phosphate <=> D-Xylulose 5-phosphate (R01529, EC 5.1.3.1). Catalysed by ribulose-phosphate 3-epimerase: RPE (124826901), 124840609.
(14) D-Ribulose 5-phosphate => D-Ribulose 1,5-bisphosphate. ATP + D-Ribulose 5-phosphate <=> ADP + D-Ribulose 1,5-bisphosphate (R01523, EC 2.7.1.19). Catalysed by phosphoribulokinase: PRK (124834793).

## Further reactions
Oxaloacetate => Phosphoenolpyruvate. ATP + Oxaloacetate <=> ADP + Phosphoenolpyruvate + CO2 (R00341, EC 4.1.1.49). Catalysed by phosphoenolpyruvate carboxykinase (ATP): PCK1 (124832691), 124822051.

## Compounds on the reference map, across all species
H2O; CO2; Pyruvate; Oxaloacetate; L-Alanine; L-Aspartate; Phosphoenolpyruvate; D-Fructose 6-phosphate; Glycerone phosphate; D-Ribose 5-phosphate; D-Glyceraldehyde 3-phosphate; (S)-Malate; 3-Phospho-D-glycerate; D-Ribulose 5-phosphate; D-Xylulose 5-phosphate; 3-Phospho-D-glyceroyl phosphate; D-Erythrose 4-phosphate; D-Fructose 1,6-bisphosphate; Sedoheptulose 1,7-bisphosphate; D-Ribulose 1,5-bisphosphate; Sedoheptulose 7-phosphate

Name of this pathway: Carbon fixation in photosynthetic organisms - Vigna umbellata (ricebean)
KEGG pathway vum00710
Class: Metabolism > Energy metabolism

## Modules complete in this genome
C4-dicarboxylic acid cycle, phosphoenolpyruvate carboxykinase type (M00170)
C4-dicarboxylic acid cycle, NAD - malic enzyme type (M00171)
C4-dicarboxylic acid cycle, NADP - malic enzyme type (M00172)
CAM (Crassulacean acid metabolism), dark (M00168)
CAM (Crassulacean acid metabolism), light (M00169)

## Related pathways
Glycolysis / Gluconeogenesis; Phenylalanine, tyrosine and tryptophan biosynthesis; Glyoxylate and dicarboxylate metabolism
